Inorganic nutrients metabolism

Organism: Humulus lupulus var. lupulus
Source: Plant Reactome R-HLP-5368291; GO: metabolic process (GO:0008152)

Inferred computationally, by protein orthology, from the curated rice pathway; names of forms and residue numbers follow that pathway's proteins.

Parent pathway: Metabolism and regulation
Contains the pathways:
- Ammonia assimilation cycle
- Cyanate degradation
- Nitrate assimilation
- Sulfate activation for sulfonation
- Response to iron deficiency

Participating genes (sub-pathways included) (72): HUMLU_pri_000004F.g129.t1, HUMLU_pri_000038F.g66.t1, HUMLU_pri_000053F.g38.t1, HUMLU_pri_000130F.g64.t1, HUMLU_pri_000143F.g46.t1, HUMLU_pri_000155F.g33.t2, HUMLU_pri_000185F.g19.t1, HUMLU_pri_000220F.g42.t1, HUMLU_pri_000220F.g47.t1, HUMLU_pri_000228F.g40.t1, HUMLU_pri_000264F.g12.t1, HUMLU_pri_000269F.g33.t1, HUMLU_pri_000364F.g29.t1, HUMLU_pri_000424F.g23.t1, HUMLU_pri_000679F.g12.t1, HUMLU_pri_000766F.g7.t1, HUMLU_pri_000821F.g13.t1, HUMLU_pri_000849F.g10.t2, HUMLU_pri_000902F.g17.t1, HUMLU_pri_000902F.g5.t1, HUMLU_pri_000902F.g7.t1, HUMLU_pri_000988F.g23.t1, HUMLU_pri_000996F.g29.t1, HUMLU_pri_001162F.g57.t1, HUMLU_pri_001175F.g11.t2, HUMLU_pri_001218F.g23.t1, HUMLU_pri_001240F.g8.t1, HUMLU_pri_001492F.g10.t1, HUMLU_pri_001492F.g11.t1, HUMLU_pri_001492F.g9.t1, HUMLU_pri_001545F.g20.t4, HUMLU_pri_001621F.g17.t1, HUMLU_pri_001830F.g18.t1, HUMLU_pri_002140F.g45.t1, HUMLU_pri_002157F.g10.t1, HUMLU_pri_002398F.g19.t1, HUMLU_pri_002449F.g12.t1, HUMLU_pri_002449F.g3.t2, HUMLU_pri_002552F.g10.t1, HUMLU_pri_002606F.g20.t1, HUMLU_pri_002738F.g9.t1, HUMLU_pri_002800F.g7.t1, HUMLU_pri_002949F.g37.t1, HUMLU_pri_002949F.g38.t1, HUMLU_pri_002949F.g40.t1, HUMLU_pri_003093F.g10.t2, HUMLU_pri_003272F.g16.t2, HUMLU_pri_003275F.g1.t1, HUMLU_pri_003616F.g10.t1, HUMLU_pri_004097F.g14.t1, HUMLU_pri_004120F.g10.t1, HUMLU_pri_004226F.g8.t2, HUMLU_pri_004365F.g12.t1, HUMLU_pri_004393F.g9.t1, HUMLU_pri_004655F.g11.t1, HUMLU_pri_004894F.g7.t2, HUMLU_pri_005331F.g4.t1, HUMLU_pri_005453F.g12.t1, HUMLU_pri_005521F.g24.t1, HUMLU_pri_005561F.g1.t1, HUMLU_pri_005854F.g1.t1, HUMLU_pri_006075F.g5.t1, HUMLU_pri_006713F.g2.t1, HUMLU_pri_006774F.g8.t1, HUMLU_pri_007160F.g2.t1, HUMLU_pri_007178F.g6.t3, HUMLU_pri_007523F.g1.t1, HUMLU_pri_007625F.g5.t1, HUMLU_pri_008643F.g2.t1, HUMLU_pri_009738F.g3.t1, HUMLU_pri_010362F.g3.t1, HUMLU_pri_010879F.g1.t1